Organism: Carpinus fangiana
Source: MapMan bin assignment (PLAZA 5.0)

Genes assigned to this bin (3):
- Cfa022127
- Cfa010148
- Cfa018966

MapMan bin: Vesicle trafficking > Golgi-ER retrograde trafficking > vesicle tethering > DSL1 tethering complex > component MAG2
Identifier: 22.2.3.2.1
Parent bin: Vesicle trafficking > Golgi-ER retrograde trafficking > vesicle tethering > DSL1 tethering complex
